Pathway: Thiamine metabolism - Blautia liquoris
KEGG pathway bliq00730
Organism: Blautia liquoris (Prokaryotes > Bacteria > Clostridia > Blautia)
Projected from a reference pathway through KEGG orthologs, so not all of it need apply to this organism.
Only part of this genome's gene assignments is listed here.
Class: Metabolism > Metabolism of cofactors and vitamins

Reactions
  Adenylyl-[sulfur-carrier protein] => Thiocarboxy-[sulfur-carrier protein]. [Enzyme]-S-sulfanylcysteine + Adenylyl-[sulfur-carrier protein] + Reduced acceptor <=> AMP + Thiocarboxy-[sulfur-carrier protein] + [Enzyme]-cysteine + Acceptor (R07461, EC 2.8.1.4). Catalysed by tRNA uracil 4-sulfurtransferase: thiI (INP51_02235).
  Thiamin monophosphate => Thiamine. Thiamin monophosphate + H2O <=> Thiamine + Orthophosphate (R02135, EC 3.1.3.100). Catalysed by ribosome biogenesis GTPase / thiamine phosphate phosphatase: rsgA (INP51_04510).
  Thiamin diphosphate => Thiamin monophosphate. Thiamin diphosphate + H2O <=> Thiamin monophosphate + Orthophosphate (R00615, EC 3.6.1.15, 3.6.1.-). Catalysed by nucleoside-triphosphatase: INP51_10470; ribosome biogenesis GTPase / thiamine phosphate phosphatase: rsgA.
  D-Glyceraldehyde 3-phosphate + Pyruvate => 1-Deoxy-D-xylulose 5-phosphate. Pyruvate + D-Glyceraldehyde 3-phosphate <=> 1-Deoxy-D-xylulose 5-phosphate + CO2 (R05636, EC 2.2.1.7). Catalysed by 1-deoxy-D-xylulose-5-phosphate synthase: INP51_03605.
